Organism: Eubacterium callanderi. Proteins placed by automatic annotation (unreviewed entries).

Member: phosphatidylglycerol--prolipoprotein diacylglyceryl transferase (EC 2.5.1.145). Genes: lgt (ELI_2954, E3GED7)
  L-cysteinyl-[prolipoprotein] + a 1,2-diacyl-sn-glycero-3-phospho-(1'-sn-glycerol) = an S-1,2-diacyl-sn-glyceryl-L-cysteinyl-[prolipoprotein] + sn-glycerol 1-phosphate + H(+) [RHEA:56712]

Pathway: lipoprotein biosynthesis (diacylglyceryl transfer) (protein modification) in Eubacterium callanderi.
